Organism: Rattus norvegicus (translated from human by orthology)
Evidence: text mining, prediction, high-throughput screens or automatic expansion of pathway diagrams; not curated as such by hand

Text-mined or predicted regulation:
1. Creb1 (Cyclic AMP-responsive element-binding protein 1) induces transcription of [this gene product] [GEREDB; PMID 17320350]
2. Transcription factors without a cited paper, each regulates transcription of [this gene product]: A0A8I5ZMQ8, E2f4, Egr1, Ets1, Fos, Foxp1, Gata3, Runx1, Tfap2c, Zfp263 [PAZAR, DoRothEA confidence D]

Target: Diablo
Identifier: F7F5S4